Organism: Lactuca sativa
Source: MapMan bin assignment (PLAZA 5.0)

Component LSm1 (2):
Lsat_1_v5_gn_4_92601, Lsat_1_v5_gn_1_37901

Component LSm2 (1):
Lsat_1_v5_gn_5_187481

Component LSm3 (1):
Lsat_1_v5_gn_7_71840

Component LSm4 (1):
Lsat_1_v5_gn_5_190620

Component LSm5 (1):
Lsat_1_v5_gn_8_90161

Component LSm6 (1):
Lsat_1_v5_gn_2_85181

Component LSm8 (2):
Lsat_1_v5_gn_8_114921, Lsat_1_v5_gn_3_69640

MapMan bin: RNA processing > pre-mRNA splicing > U6-associated LSm accessory ribonucleoprotein complex
Identifier: 16.2.3
Parent bin: RNA processing > pre-mRNA splicing
Child terms with annotated genes: RNA processing > pre-mRNA splicing > U6-associated LSm accessory ribonucleoprotein complex > component LSm1 (2); RNA processing > pre-mRNA splicing > U6-associated LSm accessory ribonucleoprotein complex > component LSm2 (1); RNA processing > pre-mRNA splicing > U6-associated LSm accessory ribonucleoprotein complex > component LSm3 (1); RNA processing > pre-mRNA splicing > U6-associated LSm accessory ribonucleoprotein complex > component LSm4 (1); RNA processing > pre-mRNA splicing > U6-associated LSm accessory ribonucleoprotein complex > component LSm5 (1); RNA processing > pre-mRNA splicing > U6-associated LSm accessory ribonucleoprotein complex > component LSm6 (1); RNA processing > pre-mRNA splicing > U6-associated LSm accessory ribonucleoprotein complex > component LSm8 (2)
